One subsystem of AGORA2 Citrobacter freundii FDAARGOS 61, a genome-scale metabolic model of Citrobacter freundii FDAARGOS 61, version 2.01: 23 reactions and 20 genes.

1. Carbamoyl-Phosphate Synthase (Glutamine-Hydrolysing), EC 6.3.5.5
   2 ATP + L-glutamine + H2O + Bicarbonate => 2 ADP + Carbamoyl phosphate + L-glutamate + 2 H+ + phosphate  (cytosol)
   Genes: Citrobacter_freundii_FDAARGOS_61__.RAST.CDS.230 and Citrobacter_freundii_FDAARGOS_61__.RAST.CDS.231
   Rhea 18636; KEGG R00575; MetaNetX MNXR96485

2. aspartate carbamoyltransferase, EC 2.1.3.2
   L-aspartate + Carbamoyl phosphate => N-Carbamoyl-L-aspartate + H+ + phosphate  (cytosol)
   Genes: Citrobacter_freundii_FDAARGOS_61__.RAST.CDS.419 or Citrobacter_freundii_FDAARGOS_61__.RAST.CDS.420
   Rhea 20016; KEGG R01397; MetaNetX MNXR96080

3. Dihydroorotase, EC 3.5.2.3
   (S)-dihydroorotate + H2O <=> N-Carbamoyl-L-aspartate + H+  (cytosol)
   Genes: Citrobacter_freundii_FDAARGOS_61__.RAST.CDS.4094
   Rhea 24299; KEGG R01993; MetaNetX MNXR97428

4. CTP Synthase (Glutamine), EC 6.3.4.2
   ATP + L-glutamine + H2O + UTP => ADP + CTP + L-glutamate + 2 H+ + phosphate  (cytosol)
   Genes: Citrobacter_freundii_FDAARGOS_61__.RAST.CDS.2111 or Citrobacter_freundii_FDAARGOS_61__.RAST.CDS.3908
   Rhea 26429; KEGG R00573; MetaNetX MNXR96945

5. dihydoorotic acid dehydrogenase (quinone8), EC 1.3.5.2
   (S)-dihydroorotate + Ubiquinone-8 => Orotate + Ubiquinol-8  (cytosol)
   Genes: Citrobacter_freundii_FDAARGOS_61__.RAST.CDS.4238
   MetaNetX MNXR68704

6. Orotidine-5-phosphate pyrophosphate phosphoribosyltransferase, EC 2.4.2.10
   Orotate + 5-Phospho-alpha-D-ribose 1-diphosphate => Orotidine 5-phosphate + Diphosphate  (cytosol)
   Genes: Citrobacter_freundii_FDAARGOS_61__.RAST.CDS.1152
   MetaNetX MNXR69599

7. Orotidine-5-Phosphate Decarboxylase, EC 4.1.1.23
   H+ + Orotidine 5-phosphate => CO2 + UMP  (cytosol)
   Genes: Citrobacter_freundii_FDAARGOS_61__.RAST.CDS.3349
   Rhea 11599; KEGG R00965; MetaNetX MNXR102190

8. dihydroorotic acid (menaquinone-8), EC 1.3.5.2
   (S)-dihydroorotate + Menaquinone 8 => Menaquinol 8 + Orotate  (cytosol)
   Genes: Citrobacter_freundii_FDAARGOS_61__.RAST.CDS.4238
   MetaNetX MNXR26702

9. Uridine Kinase (ATP:Uridine), EC 2.7.1.213, 2.7.1.48
   ATP + Uridine => ADP + H+ + UMP  (cytosol)
   Genes: Citrobacter_freundii_FDAARGOS_61__.RAST.CDS.2855
   KEGG R00964; MetaNetX MNXR105162

10. cytidine kinase (dCTP:Cytidine), EC 2.7.1.48
   Cytidine + dCTP => CMP + dCDP + H+  (cytosol)
   Genes: Citrobacter_freundii_FDAARGOS_61__.RAST.CDS.2855
   MetaNetX MNXR73903

11. cytidine kinase (dUTP:Cytidine), EC 2.7.1.48
   Cytidine + dUTP => CMP + dUDP + H+  (cytosol)
   Genes: Citrobacter_freundii_FDAARGOS_61__.RAST.CDS.2855
   MetaNetX MNXR73904

12. cytidine kinase (dATP:Cytidine), EC 2.7.1.48
   Cytidine + dATP => CMP + dADP + H+  (cytosol)
   Genes: Citrobacter_freundii_FDAARGOS_61__.RAST.CDS.2855
   MetaNetX MNXR59265

13. cytidine kinase (dGTP:Cytidine), EC 2.7.1.48
   Cytidine + dGTP => CMP + dGDP + H+  (cytosol)
   Genes: Citrobacter_freundii_FDAARGOS_61__.RAST.CDS.2855
   MetaNetX MNXR73843

14. cytidine kinase (dTTP:Cytidine), EC 2.7.1.48
   Cytidine + dTTP => CMP + dTDP + H+  (cytosol)
   Genes: Citrobacter_freundii_FDAARGOS_61__.RAST.CDS.2855
   MetaNetX MNXR73844

15. uridine kinase (GTP:Uridine), EC 2.7.1.48
   GTP + Uridine => GDP + H+ + UMP  (cytosol)
   Genes: Citrobacter_freundii_FDAARGOS_61__.RAST.CDS.2855
   KEGG R00968; MetaNetX MNXR105163

16. uridine kinase (ITP:Uridine), EC 2.7.1.48
   ITP(3-) + Uridine => H+ + IDP(3-) + UMP  (cytosol)
   Genes: Citrobacter_freundii_FDAARGOS_61__.RAST.CDS.2855
   KEGG R00970; MetaNetX MNXR105164

17. uridine kinase (UTP:Uridine), EC 2.7.1.48
   Uridine + UTP => H+ + UDP + UMP  (cytosol)
   Genes: Citrobacter_freundii_FDAARGOS_61__.RAST.CDS.2855
   MetaNetX MNXR73712

18. uridine kinase (dCTP:Uridine), EC 2.7.1.48
   dCTP + Uridine => dCDP + H+ + UMP  (cytosol)
   Genes: Citrobacter_freundii_FDAARGOS_61__.RAST.CDS.2855
   MetaNetX MNXR73895

19. uridine kinase (dUTP:Uridine), EC 2.7.1.48
   dUTP + Uridine => dUDP + H+ + UMP  (cytosol)
   Genes: Citrobacter_freundii_FDAARGOS_61__.RAST.CDS.2855
   MetaNetX MNXR73896

20. uridine kinase (dATP:Uridine), EC 2.7.1.48
   dATP + Uridine => dADP + H+ + UMP  (cytosol)
   Genes: Citrobacter_freundii_FDAARGOS_61__.RAST.CDS.2855
   MetaNetX MNXR59266

21. uridine kinase (dGTP:Uridine), EC 2.7.1.48
   dGTP + Uridine => dGDP + H+ + UMP  (cytosol)
   Genes: Citrobacter_freundii_FDAARGOS_61__.RAST.CDS.2855
   MetaNetX MNXR73814

22. uridine kinase (dTTP:Uridine), EC 2.7.1.48
   dTTP + Uridine => dTDP + H+ + UMP  (cytosol)
   Genes: Citrobacter_freundii_FDAARGOS_61__.RAST.CDS.2855
   MetaNetX MNXR73845

23. yUMP synthetase, EC 4.2.1.70
   alpha-D-Ribose 5-phosphate + uracil <=> H2O + Pseudouridine 5-phosphate  (cytosol)
   Genes: (Citrobacter_freundii_FDAARGOS_61__.RAST.CDS.1612 and Citrobacter_freundii_FDAARGOS_61__.RAST.CDS.2602) or (Citrobacter_freundii_FDAARGOS_61__.RAST.CDS.3994 and Citrobacter_freundii_FDAARGOS_61__.RAST.CDS.4070 and Citrobacter_freundii_FDAARGOS_61__.RAST.CDS.2367 and Citrobacter_freundii_FDAARGOS_61__.RAST.CDS.2716 and (Citrobacter_freundii_FDAARGOS_61__.RAST.CDS.206 or Citrobacter_freundii_FDAARGOS_61__.RAST.CDS.3705) and Citrobacter_freundii_FDAARGOS_61__.RAST.CDS.3334)
   MetaNetX MNXR70083

Subsystem: Pyrimidine synthesis